Organism: Prauserella rugosa. Proteins placed by automatic annotation (unreviewed entries).

Member: coproporphyrinogen III oxidase (coproporphyrin-forming) (EC 1.3.3.15). Genes: JD82_00910 (A0A660C6E9)
  coproporphyrinogen III + 3 O2 = coproporphyrin III + 3 H2O2 [RHEA:43436]
Member: coproporphyrin ferrochelatase (EC 4.99.1.9). Genes: cpfC (JD82_01035, A0A660C6U1)
  Fe-coproporphyrin III + 2 H(+) = coproporphyrin III + Fe(2+) [RHEA:49572]

Pathway: protoheme biosynthesis (porphyrin-containing compound metabolism) in Prauserella rugosa.
